L-lysine degradation via saccharopine pathway in Hanstruepera neustonica

Class: Amino-acid degradation. Proteins placed by automatic annotation (unreviewed entries).

Sub-pathway: glutaryl-CoA from L-lysine
Step 6 of 6: dihydrolipoyllysine-residue succinyltransferase (EC 2.3.1.61). Genes: C1T31_13785 (A0A2K1DVI2)
  N(6)-[(R)-dihydrolipoyl]-L-lysyl-[protein] + succinyl-CoA = N(6)-[(R)-S(8)-succinyldihydrolipoyl]-L-lysyl-[protein] + CoA [RHEA:15213]
